L-histidine biosynthesis in Micromonospora globispora

Class: Amino-acid biosynthesis. Proteins placed by automatic annotation (unreviewed entries).

Sub-pathway: L-histidine from 5-phospho-alpha-D-ribose 1-diphosphate
Step 1 of 9: ATP phosphoribosyltransferase (EC 2.4.2.17). Genes: hisG (DLJ46_11675, A0A317K706)
  1-(5-phospho-beta-D-ribosyl)-ATP + diphosphate = 5-phospho-alpha-D-ribose 1-diphosphate + ATP [RHEA:18473]
Step 2 of 9: phosphoribosyl-ATP diphosphatase (EC 3.6.1.31). Genes: hisE (DLJ46_11670, A0A317K5Z7)
  1-(5-phospho-beta-D-ribosyl)-ATP + H2O = 1-(5-phospho-beta-D-ribosyl)-5'-AMP + diphosphate + H(+) [RHEA:22828]
Step 3 of 9: phosphoribosyl-AMP cyclohydrolase (EC 3.5.4.19); phosphoribosyl-ATP diphosphatase (EC 3.6.1.31). Genes: hisI (DLJ46_08280, A0A317KEH9)
  1-(5-phospho-beta-D-ribosyl)-5'-AMP + H2O = 1-(5-phospho-beta-D-ribosyl)-5-[(5-phospho-beta-D-ribosylamino)methylideneamino]imidazole-4-carboxamide [RHEA:20049]
  1-(5-phospho-beta-D-ribosyl)-ATP + H2O = 1-(5-phospho-beta-D-ribosyl)-5'-AMP + diphosphate + H(+) [RHEA:22828]
Step 4 of 9: 1-(5-phosphoribosyl)-5-[(5-phosphoribosylamino)methylideneamino]imidazole-4-carboxamide isomerase (EC 5.3.1.16). Genes: hisA (DLJ46_08175, A0A317K9M1)
  1-(5-phospho-beta-D-ribosyl)-5-[(5-phospho-beta-D-ribosylamino)methylideneamino]imidazole-4-carboxamide = 5-[(5-phospho-1-deoxy-D-ribulos-1-ylimino)methylamino]-1-(5-phospho-beta-D-ribosyl)imidazole-4-carboxamide [RHEA:15469]
Step 5 of 9: imidazole glycerol-phosphate synthase (EC 4.3.2.10). Genes: hisF (DLJ46_08200, A0A317K9M7)
  5-[(5-phospho-1-deoxy-D-ribulos-1-ylimino)methylamino]-1-(5-phospho-beta-D-ribosyl)imidazole-4-carboxamide + L-glutamine = D-erythro-1-(imidazol-4-yl)glycerol 3-phosphate + 5-amino-1-(5-phospho-beta-D-ribosyl)imidazole-4-carboxamide + L-glutamate + H(+) [RHEA:24793]
Step 5 of 9: imidazole glycerol-phosphate synthase (EC 4.3.2.10); glutaminase (EC 3.5.1.2). Genes: hisH (DLJ46_08165, A0A317KEG3)
  5-[(5-phospho-1-deoxy-D-ribulos-1-ylimino)methylamino]-1-(5-phospho-beta-D-ribosyl)imidazole-4-carboxamide + L-glutamine = D-erythro-1-(imidazol-4-yl)glycerol 3-phosphate + 5-amino-1-(5-phospho-beta-D-ribosyl)imidazole-4-carboxamide + L-glutamate + H(+) [RHEA:24793]
  L-glutamine + H2O = L-glutamate + NH4(+) [RHEA:15889]
Step 6 of 9: imidazoleglycerol-phosphate dehydratase (EC 4.2.1.19). Genes: hisB (DLJ46_08160, A0A317KCS6)
  D-erythro-1-(imidazol-4-yl)glycerol 3-phosphate = 3-(imidazol-4-yl)-2-oxopropyl phosphate + H2O [RHEA:11040]
Step 7 of 9: histidinol-phosphate transaminase (EC 2.6.1.9). Genes: hisC (DLJ46_08155, A0A317KA16)
  L-histidinol phosphate + 2-oxoglutarate = 3-(imidazol-4-yl)-2-oxopropyl phosphate + L-glutamate [RHEA:23744]
Step 8 of 9: histidinol-phosphatase (EC 3.1.3.15). Genes: hisN (DLJ46_15865, A0A317K2B3)
  L-histidinol phosphate + H2O = L-histidinol + phosphate [RHEA:14465]
Step 9 of 9: histidinol dehydrogenase (EC 1.1.1.23). Genes: hisD (DLJ46_08150, A0A317KAE8)
  L-histidinol + 2 NAD(+) + H2O = L-histidine + 2 NADH + 3 H(+) [RHEA:20641]
